Glyoxylate cycle in Planosporangium flavigriseum

Class: Carbohydrate metabolism. Proteins placed by automatic annotation (unreviewed entries).

Sub-pathway: (S)-malate from isocitrate
Step 2 of 2: malate synthase (EC 2.3.3.9). Genes: aceB (Pfl04_00050, A0A8J3LPX4)
  glyoxylate + acetyl-CoA + H2O = (S)-malate + CoA + H(+) [RHEA:18181]
